Fatty acid biosynthesis in Blastobotrys ciferrii

Class: Lipid metabolism. Proteins placed by automatic annotation (unreviewed entries).

Member: very-long-chain (3R)-3-hydroxyacyl-CoA dehydratase (EC 4.2.1.134). Genes: TRICI_001004 (A0A642VCP6)
  a very-long-chain (3R)-3-hydroxyacyl-CoA = a very-long-chain (2E)-enoyl-CoA + H2O [RHEA:45812]
Member: very-long-chain 3-oxoacyl-CoA reductase (EC 1.1.1.330). Genes: TRICI_003517 (A0A642V3I9)
  a very-long-chain (3R)-3-hydroxyacyl-CoA + NADP(+) = a very-long-chain 3-oxoacyl-CoA + NADPH + H(+) [RHEA:48680]
